Organism: Bordetella bronchiseptica RB50. Proteins placed by automatic annotation (unreviewed entries).

Sub-pathway: 7,8-diaminononanoate from 8-amino-7-oxononanoate (SAM route)
Step 1 of 1: adenosylmethionine--8-amino-7-oxononanoate transaminase (EC 2.6.1.62). Genes: bioA (BB3332, A0A0H3LQT3)
  (8S)-8-amino-7-oxononanoate + S-adenosyl-L-methionine = S-adenosyl-4-methylsulfanyl-2-oxobutanoate + (7R,8S)-7,8-diammoniononanoate [RHEA:16861]

Sub-pathway: biotin from 7,8-diaminononanoate
Step 1 of 2: dethiobiotin synthase (EC 6.3.3.3). Genes: bioD (BB3335, A0A0H3LPE2)
  (7R,8S)-7,8-diammoniononanoate + CO2 + ATP = (4R,5S)-dethiobiotin + ADP + phosphate + 3 H(+) [RHEA:15805]

Not placed at a step:
Member: malonyl-[acyl-carrier protein] O-methyltransferase (EC 2.1.1.197). Genes: bioC (BB0290, A0A0H3LI02)
  malonyl-[ACP] + S-adenosyl-L-methionine = malonyl-[ACP] methyl ester + S-adenosyl-L-homocysteine [RHEA:17105]

Pathway: biotin biosynthesis (cofactor biosynthesis) in Bordetella bronchiseptica RB50.
